A KEGG organism pathway
Organism: Leishmania braziliensis (Eukaryotes > Protists > Euglenozoa > Kinetoplasts)
Genes are placed on KEGG's reference pathway by orthology. The organism may not use every step.

## Reactions
  1D-myo-Inositol 3-phosphate => myo-Inositol. 1D-myo-Inositol 3-phosphate + H2O <=> myo-Inositol + Orthophosphate (R01187, EC 3.1.3.25). Catalysed by myo-inositol-1(or 4)-monophosphatase: LBRM_17_1530.
  myo-Inositol + CDP-diacylglycerol => 1-Phosphatidyl-D-myo-inositol. CDP-diacylglycerol + myo-Inositol <=> CMP + 1-Phosphatidyl-D-myo-inositol (R01802, EC 2.7.8.11). Catalysed by CDP-diacylglycerol--inositol 3-phosphatidyltransferase: LBRM_26_2410.
  1-Phosphatidyl-D-myo-inositol => 1,2-Diacyl-sn-glycerol + Inositol 1-phosphate. 1-Phosphatidyl-D-myo-inositol + H2O <=> Inositol 1-phosphate + 1,2-Diacyl-sn-glycerol (R03332, EC 3.1.4.11). Catalysed by phosphatidylinositol phospholipase C, delta: LBRM_22_1590.
  Inositol 1-phosphate => myo-Inositol. Inositol 1-phosphate + H2O <=> myo-Inositol + Orthophosphate (R01185, EC 3.1.3.25). Catalysed by myo-inositol-1(or 4)-monophosphatase: LBRM_17_1530.
  1,2-Diacyl-sn-glycerol => Phosphatidate. ATP + 1,2-Diacyl-sn-glycerol <=> ADP + Phosphatidate (R02240, EC 2.7.1.107). Catalysed by diacylglycerol kinase (ATP): LBRM_34_5310.
  Phosphatidate => CDP-diacylglycerol. CTP + Phosphatidate <=> Diphosphate + CDP-diacylglycerol (R01799, EC 2.7.7.41). Catalysed by phosphatidate cytidylyltransferase: LBRM_26_1640.
  1-Phosphatidyl-D-myo-inositol => 1-Phosphatidyl-1D-myo-inositol 4-phosphate. ATP + 1-Phosphatidyl-D-myo-inositol <=> ADP + 1-Phosphatidyl-1D-myo-inositol 4-phosphate (R03361, EC 2.7.1.67). Catalysed by phosphatidylinositol 4-kinase A: LBRM_29_1540; phosphatidylinositol 4-kinase B: LBRM_20_3170.
  1-Phosphatidyl-1D-myo-inositol 4-phosphate => 1-Phosphatidyl-D-myo-inositol 4,5-bisphosphate. ATP + 1-Phosphatidyl-1D-myo-inositol 4-phosphate <=> ADP + 1-Phosphatidyl-D-myo-inositol 4,5-bisphosphate (R03469, EC 2.7.1.68). Catalysed by 1-phosphatidylinositol-4-phosphate 5-kinase: LBRM_20_2670.
  1-Phosphatidyl-D-myo-inositol 4,5-bisphosphate => D-myo-Inositol 1,4,5-trisphosphate + 1,2-Diacyl-sn-glycerol. 1-Phosphatidyl-D-myo-inositol 4,5-bisphosphate + H2O <=> D-myo-Inositol 1,4,5-trisphosphate + 1,2-Diacyl-sn-glycerol (R03435, EC 3.1.4.11). Catalysed by phosphatidylinositol phospholipase C, delta: LBRM_22_1590.
  D-myo-Inositol 1,4,5-trisphosphate => 1D-myo-Inositol 1,4-bisphosphate. D-myo-Inositol 1,4,5-trisphosphate + H2O <=> 1D-myo-Inositol 1,4-bisphosphate + Orthophosphate (R03394, EC 3.1.3.56). Catalysed by inositol polyphosphate 5-phosphatase INPP5A: LBRM_11_0810.
  myo-Inositol 4-phosphate => myo-Inositol. myo-Inositol 4-phosphate + H2O <=> myo-Inositol + Orthophosphate (R01186, EC 3.1.3.25). Catalysed by myo-inositol-1(or 4)-monophosphatase: LBRM_17_1530.
  1D-myo-Inositol 1,3,4,5-tetrakisphosphate => 1D-myo-Inositol 1,3,4-trisphosphate. 1D-myo-Inositol 1,3,4,5-tetrakisphosphate + H2O <=> 1D-myo-Inositol 1,3,4-trisphosphate + Orthophosphate (R03430, EC 3.1.3.56). Catalysed by inositol polyphosphate 5-phosphatase INPP5A: LBRM_11_0810.
  1-Diphosinositol pentakisphosphate => 1D-myo-Inositol 1,5-bis(diphosphate) 2,3,4,6-tetrakisphosphate. ATP + 1-Diphosinositol pentakisphosphate <=> ADP + 1D-myo-Inositol 1,5-bis(diphosphate) 2,3,4,6-tetrakisphosphate (R10548, EC 2.7.4.21). Catalysed by inositol-hexakisphosphate 5-kinase: LBRM_14_0340.
  Phytic acid => 5-PP-InsP5. ATP + Phytic acid <=> ADP + 5-PP-InsP5 (R09087, EC 2.7.4.21). Catalysed by inositol-hexakisphosphate 5-kinase: LBRM_14_0340.
  1-Phosphatidyl-D-myo-inositol 4,5-bisphosphate => 1-Phosphatidyl-1D-myo-inositol 4-phosphate. 1-Phosphatidyl-D-myo-inositol 4,5-bisphosphate + H2O <=> 1-Phosphatidyl-1D-myo-inositol 4-phosphate + Orthophosphate (R04404, EC 3.1.3.36). Catalysed by inositol polyphosphate 5-phosphatase INPP5B/F: LBRM_15_1160.
  1-Phosphatidyl-D-myo-inositol => 1-Phosphatidyl-1D-myo-inositol 3-phosphate. ATP + 1-Phosphatidyl-D-myo-inositol <=> ADP + 1-Phosphatidyl-1D-myo-inositol 3-phosphate (R03362, EC 2.7.1.137). Catalysed by phosphatidylinositol 3-kinase: LBRM_20_5280, LBRM_24_2090.
  Phosphatidylinositol-3,4,5-trisphosphate => 1-Phosphatidyl-1D-myo-inositol 3,4-bisphosphate. Phosphatidylinositol-3,4,5-trisphosphate + H2O <=> 1-Phosphatidyl-1D-myo-inositol 3,4-bisphosphate + Orthophosphate (R09827, EC 3.1.3.36). Catalysed by inositol polyphosphate 5-phosphatase INPP5B/F: LBRM_15_1160.
  1-Phosphatidyl-1D-myo-inositol 4-phosphate => 1,2-Diacyl-sn-glycerol + 1D-myo-Inositol 1,4-bisphosphate. 1-Phosphatidyl-1D-myo-inositol 4-phosphate + H2O <=> 1D-myo-Inositol 1,4-bisphosphate + 1,2-Diacyl-sn-glycerol (R10952, EC 3.1.4.11). Catalysed by phosphatidylinositol phospholipase C, delta: LBRM_22_1590.

## Other genes on the map
  LBRM_09_0960: putative calmodulin [K02183]
  LBRM_09_0970: putative calmodulin [K02183]
  LBRM_09_0980: putative calmodulin [K02183]
  LBRM_21_0290: calmodulin-like protein [K02183]
  LBRM_28_0840: calmodulin-like protein [K02183]
  LBRM_34_3870: EF hand containing protein [K02183]
  LBRM_35_3910: putative calmodulin [K02183]

The pathway described above: Phosphatidylinositol signaling system - Leishmania braziliensis
KEGG pathway lbz04070
Class: Environmental Information Processing > Signal transduction
